A KEGG organism pathway
Organism: Starkeya sp. ORNL1 (Prokaryotes > Bacteria > Alphaproteobacteria > Starkeya)
The steps and any description are KEGG's general ones. This genome's genes are matched to them by orthology.

Interactions and regulation (reference wiring, genes placed by orthology):
G3545_12815 [acrA] binds G3545_12810 [acrB].
The complex of G3545_12815 [acrA] + G3545_12810 [acrB] binds G3545_01975 [tolC].
lpxA activates KDO2-lipid A.

Genes:
G3545_05725: N-acetylmuramoyl-L-alanine amidase [K01448; EC 3.5.1.28]
G3545_24075: Do family serine endopeptidase [K04771; EC 3.4.21.107]
G3545_09900: Do family serine endopeptidase [K04771; EC 3.4.21.107]
G3545_12815: efflux RND transporter periplasmic adaptor subunit [K03585]
G3545_12810: efflux RND transporter permease subunit [K18138]
G3545_01975: TolC family outer membrane protein [K12340]
lpxA (G3545_03730): acyl-ACP--UDP-N-acetylglucosamine O-acyltransferase [K00677; EC 2.3.1.129]

Name of this pathway: Cationic antimicrobial peptide (CAMP) resistance - Starkeya sp. ORNL1
KEGG pathway star01503
Class: Human Diseases > Drug resistance: antimicrobial

Cationic antimicrobial peptides (CAMPs) play an important role in host defense against microbial infection and are key components of the innate immune response. These are found among all classes of life ranging from prokaryotes to humans. In addition to the natural peptides, thousands of synthetic variants have been produced. CAMPs weaken the integrity of the bacterial inner and outer membranes and subsequently kill bacterial cells. On the other hand, bacteria have developed a number of mechanisms against CAMPs. These resistance mechanisms include decreased affinity to CAMPs by substitution of anionic cell surface constituents with cationic molecules; biosynthesis and crosslinking of cell envelope components; external trapping mechanisms that bind or neutralize the CAMPs by direct secretion of proteins, or the release of CAMPs binding molecules from the host cell surface; membrane efflux pumps; and production of peptidases.
